# Phenazine biosynthesis - Stackebrandtia nassauensis
KEGG pathway sna00405
Organism: Stackebrandtia nassauensis (Prokaryotes > Bacteria > Actinomycetota > Stackebrandtia)
Genes are placed on KEGG's reference pathway by orthology. The organism may not use every step.
Class: Metabolism > Biosynthesis of other secondary metabolites

Reactions:
* (5S,6S)-6-Amino-5-hydroxycyclohexa-1,3-diene-1-carboxylate <=> (1R,6S)-6-Amino-5-oxocyclohex-2-ene-1-carboxylate (R09707, EC 5.3.3.17). Catalysed by trans-2,3-dihydro-3-hydroxyanthranilate isomerase: Snas_2025.
* 5-Methylphenazine-1-carboxylate => Pyocyanine. 5-Methylphenazine-1-carboxylate + NADH + Oxygen <=> Pyocyanine + NAD+ + CO2 + H2O (R11346, EC 1.14.13.218). Catalysed by 5-methylphenazine-1-carboxylate 1-monooxygenase: Snas_3295.
* Phenazine-1-carboxylate => 1-Hydroxyphenazine. Phenazine-1-carboxylate + NADH + Oxygen + H+ <=> 1-Hydroxyphenazine + NAD+ + CO2 + H2O (R11578, EC 1.14.13.218). Catalysed by 5-methylphenazine-1-carboxylate 1-monooxygenase: Snas_3295.
